ecModel_batch_curated (Yeast-Species-GEMs, ec_Komagataella_pastoris_GEM): Endocytosis
Organism: Komagataella pastoris
24 reactions and 2 genes.

- ATP + 1-phosphatidyl-1D-myo-inositol 4-phosphate (1-16:0, 2-16:1) => ADP + H+ + 1-phosphatidyl-1D-myo-inositol 4,5-bisphosphate (1-16:0, 2-16:1) in the nucleus. PI 4-P 5-kinase (1-16:0, 2-16:1), nucleus (EC 2.7.1.68), encoded by MSS4.
- ATP + 1-phosphatidyl-1D-myo-inositol 4-phosphate (1-16:1, 2-16:1) => ADP + H+ + 1-phosphatidyl-1D-myo-inositol 4,5-bisphosphate (1-16:1, 2-16:1) in the nucleus. PI 4-P 5-kinase (1-16:1, 2-16:1), nucleus (EC 2.7.1.68), encoded by MSS4.
- ATP + 1-phosphatidyl-1D-myo-inositol 4-phosphate (1-18:0, 2-16:1) => ADP + H+ + 1-phosphatidyl-1D-myo-inositol 4,5-bisphosphate (1-18:0, 2-16:1) in the nucleus. PI 4-P 5-kinase (1-18:0, 2-16:1), nucleus (EC 2.7.1.68), encoded by MSS4.
- ATP + 1-phosphatidyl-1D-myo-inositol 4-phosphate (1-18:1, 2-16:1) => ADP + H+ + 1-phosphatidyl-1D-myo-inositol 4,5-bisphosphate (1-18:1, 2-16:1) in the nucleus. PI 4-P 5-kinase (1-18:1, 2-16:1), nucleus (EC 2.7.1.68), encoded by MSS4.
- ATP + 1-phosphatidyl-1D-myo-inositol 4-phosphate (1-16:0, 2-18:1) => ADP + H+ + 1-phosphatidyl-1D-myo-inositol 4,5-bisphosphate (1-16:0, 2-18:1) in the nucleus. PI 4-P 5-kinase (1-16:0, 2-18:1), nucleus (EC 2.7.1.68), encoded by MSS4.
- ATP + 1-phosphatidyl-1D-myo-inositol 4-phosphate (1-16:1, 2-18:1) => ADP + H+ + 1-phosphatidyl-1D-myo-inositol 4,5-bisphosphate (1-16:1, 2-18:1) in the nucleus. PI 4-P 5-kinase (1-16:1, 2-18:1), nucleus (EC 2.7.1.68), encoded by MSS4.
- ATP + 1-phosphatidyl-1D-myo-inositol 4-phosphate (1-18:0, 2-18:1) => ADP + H+ + 1-phosphatidyl-1D-myo-inositol 4,5-bisphosphate (1-18:0, 2-18:1) in the nucleus. PI 4-P 5-kinase (1-18:0, 2-18:1), nucleus (EC 2.7.1.68), encoded by MSS4.
- ATP + 1-phosphatidyl-1D-myo-inositol 4-phosphate (1-18:1, 2-18:1) => ADP + H+ + 1-phosphatidyl-1D-myo-inositol 4,5-bisphosphate (1-18:1, 2-18:1) in the nucleus. PI 4-P 5-kinase (1-18:1, 2-18:1), nucleus (EC 2.7.1.68), encoded by MSS4.
- ATP + 1-phosphatidyl-1D-myo-inositol 4-phosphate (1-16:0, 2-16:1) => H+ + ADP + 1-phosphatidyl-1D-myo-inositol 4,5-bisphosphate (1-16:0, 2-16:1) in the cell envelope. PI 4-P 5-kinase (1-16:0, 2-16:1), cell envelope (EC 2.7.1.68), encoded by MSS4.
- ATP + 1-phosphatidyl-1D-myo-inositol 4-phosphate (1-16:1, 2-16:1) => H+ + ADP + 1-phosphatidyl-1D-myo-inositol 4,5-bisphosphate (1-16:1, 2-16:1) in the cell envelope. PI 4-P 5-kinase (1-16:1, 2-16:1), cell envelope (EC 2.7.1.68), encoded by MSS4.
- ATP + 1-phosphatidyl-1D-myo-inositol 4-phosphate (1-18:0, 2-16:1) => H+ + ADP + 1-phosphatidyl-1D-myo-inositol 4,5-bisphosphate (1-18:0, 2-16:1) in the cell envelope. PI 4-P 5-kinase (1-18:0, 2-16:1), cell envelope (EC 2.7.1.68), encoded by MSS4.
- ATP + 1-phosphatidyl-1D-myo-inositol 4-phosphate (1-18:1, 2-16:1) => H+ + ADP + 1-phosphatidyl-1D-myo-inositol 4,5-bisphosphate (1-18:1, 2-16:1) in the cell envelope. PI 4-P 5-kinase (1-18:1, 2-16:1), cell envelope (EC 2.7.1.68), encoded by MSS4.
- ATP + 1-phosphatidyl-1D-myo-inositol 4-phosphate (1-16:0, 2-18:1) => H+ + ADP + 1-phosphatidyl-1D-myo-inositol 4,5-bisphosphate (1-16:0, 2-18:1) in the cell envelope. PI 4-P 5-kinase (1-16:0, 2-18:1), cell envelope (EC 2.7.1.68), encoded by MSS4.
- ATP + 1-phosphatidyl-1D-myo-inositol 4-phosphate (1-16:1, 2-18:1) => H+ + ADP + 1-phosphatidyl-1D-myo-inositol 4,5-bisphosphate (1-16:1, 2-18:1) in the cell envelope. PI 4-P 5-kinase (1-16:1, 2-18:1), cell envelope (EC 2.7.1.68), encoded by MSS4.
- ATP + 1-phosphatidyl-1D-myo-inositol 4-phosphate (1-18:0, 2-18:1) => H+ + ADP + 1-phosphatidyl-1D-myo-inositol 4,5-bisphosphate (1-18:0, 2-18:1) in the cell envelope. PI 4-P 5-kinase (1-18:0, 2-18:1), cell envelope (EC 2.7.1.68), encoded by MSS4.
- ATP + 1-phosphatidyl-1D-myo-inositol 4-phosphate (1-18:1, 2-18:1) => H+ + ADP + 1-phosphatidyl-1D-myo-inositol 4,5-bisphosphate (1-18:1, 2-18:1) in the cell envelope. PI 4-P 5-kinase (1-18:1, 2-18:1), cell envelope (EC 2.7.1.68), encoded by MSS4.
- phosphatidylcholine (1-16:0, 2-16:1) [cell envelope] + H2O [cell envelope] + 1.5891e-06 prot_C4R558 [cytoplasm] => choline [cell envelope] + H+ [cell envelope] + phosphatidate (1-16:0, 2-16:1) [cell envelope]. PC phospholipase D (1-16:0, 2-16:1), cell envelope (No1), encoded by SPO14.
- H2O [cell envelope] + phosphatidylcholine (1-16:1, 2-16:1) [cell envelope] + 1.5891e-06 prot_C4R558 [cytoplasm] => choline [cell envelope] + H+ [cell envelope] + phosphatidate (1-16:1, 2-16:1) [cell envelope]. PC phospholipase D (1-16:1, 2-16:1), cell envelope (No1), encoded by SPO14.
- H2O [cell envelope] + phosphatidylcholine (1-18:0, 2-16:1) [cell envelope] + 1.5891e-06 prot_C4R558 [cytoplasm] => choline [cell envelope] + H+ [cell envelope] + phosphatidate (1-18:0, 2-16:1) [cell envelope]. PC phospholipase D (1-18:0, 2-16:1), cell envelope (No1), encoded by SPO14.
- H2O [cell envelope] + phosphatidylcholine (1-18:1, 2-16:1) [cell envelope] + 1.5891e-06 prot_C4R558 [cytoplasm] => choline [cell envelope] + H+ [cell envelope] + phosphatidate (1-18:1, 2-16:1) [cell envelope]. PC phospholipase D (1-18:1, 2-16:1), cell envelope (No1), encoded by SPO14.
- H2O [cell envelope] + phosphatidylcholine (1-16:0, 2-18:1) [cell envelope] + 1.5891e-06 prot_C4R558 [cytoplasm] => choline [cell envelope] + H+ [cell envelope] + phosphatidate (1-16:0, 2-18:1) [cell envelope]. PC phospholipase D (1-16:0, 2-18:1), cell envelope (No1), encoded by SPO14.
- H2O [cell envelope] + phosphatidylcholine (1-16:1, 2-18:1) [cell envelope] + 1.5891e-06 prot_C4R558 [cytoplasm] => choline [cell envelope] + H+ [cell envelope] + phosphatidate (1-16:1, 2-18:1) [cell envelope]. PC phospholipase D (1-16:1, 2-18:1), cell envelope (No1), encoded by SPO14.
- H2O [cell envelope] + phosphatidylcholine (1-18:0, 2-18:1) [cell envelope] + 1.5891e-06 prot_C4R558 [cytoplasm] => choline [cell envelope] + H+ [cell envelope] + phosphatidate (1-18:0, 2-18:1) [cell envelope]. PC phospholipase D (1-18:0, 2-18:1), cell envelope (No1), encoded by SPO14.
- H2O [cell envelope] + phosphatidylcholine (1-18:1, 2-18:1) [cell envelope] + 1.5891e-06 prot_C4R558 [cytoplasm] => choline [cell envelope] + H+ [cell envelope] + phosphatidate (1-18:1, 2-18:1) [cell envelope]. PC phospholipase D (1-18:1, 2-18:1), cell envelope (No1), encoded by SPO14.